L-histidine biosynthesis in Fluviicoccus keumensis

Class: Amino-acid biosynthesis. Proteins placed by automatic annotation (unreviewed entries).

Sub-pathway: L-histidine from 5-phospho-alpha-D-ribose 1-diphosphate
Step 1 of 9: ATP phosphoribosyltransferase (EC 2.4.2.17). Genes: hisG (EV700_3294, A0A4Q7YDF3)
  1-(5-phospho-beta-D-ribosyl)-ATP + diphosphate = 5-phospho-alpha-D-ribose 1-diphosphate + ATP [RHEA:18473]
Step 2 of 9: phosphoribosyl-ATP diphosphatase (EC 3.6.1.31). Genes: hisE (EV700_1099, A0A4Q7Z8D4)
  1-(5-phospho-beta-D-ribosyl)-ATP + H2O = 1-(5-phospho-beta-D-ribosyl)-5'-AMP + diphosphate + H(+) [RHEA:22828]
Step 3 of 9: phosphoribosyl-AMP cyclohydrolase (EC 3.5.4.19); phosphoribosyl-ATP diphosphatase (EC 3.6.1.31). Genes: hisI (EV700_1100, A0A4Q7ZAA1)
  1-(5-phospho-beta-D-ribosyl)-5'-AMP + H2O = 1-(5-phospho-beta-D-ribosyl)-5-[(5-phospho-beta-D-ribosylamino)methylideneamino]imidazole-4-carboxamide [RHEA:20049]
  1-(5-phospho-beta-D-ribosyl)-ATP + H2O = 1-(5-phospho-beta-D-ribosyl)-5'-AMP + diphosphate + H(+) [RHEA:22828]
Step 4 of 9: 1-(5-phosphoribosyl)-5-[(5-phosphoribosylamino)methylideneamino]imidazole-4-carboxamide isomerase (EC 5.3.1.16). Genes: hisA (EV700_2364, A0A4Q7YL63)
  1-(5-phospho-beta-D-ribosyl)-5-[(5-phospho-beta-D-ribosylamino)methylideneamino]imidazole-4-carboxamide = 5-[(5-phospho-1-deoxy-D-ribulos-1-ylimino)methylamino]-1-(5-phospho-beta-D-ribosyl)imidazole-4-carboxamide [RHEA:15469]
Step 5 of 9: imidazole glycerol-phosphate synthase (EC 4.3.2.10). Genes: hisF (EV700_2365, A0A4Q7YNI9)
  5-[(5-phospho-1-deoxy-D-ribulos-1-ylimino)methylamino]-1-(5-phospho-beta-D-ribosyl)imidazole-4-carboxamide + L-glutamine = D-erythro-1-(imidazol-4-yl)glycerol 3-phosphate + 5-amino-1-(5-phospho-beta-D-ribosyl)imidazole-4-carboxamide + L-glutamate + H(+) [RHEA:24793]
Step 5 of 9: imidazole glycerol-phosphate synthase (EC 4.3.2.10); glutaminase (EC 3.5.1.2). Genes: hisH (EV700_2363, A0A4Q7YNM1)
  5-[(5-phospho-1-deoxy-D-ribulos-1-ylimino)methylamino]-1-(5-phospho-beta-D-ribosyl)imidazole-4-carboxamide + L-glutamine = D-erythro-1-(imidazol-4-yl)glycerol 3-phosphate + 5-amino-1-(5-phospho-beta-D-ribosyl)imidazole-4-carboxamide + L-glutamate + H(+) [RHEA:24793]
  L-glutamine + H2O = L-glutamate + NH4(+) [RHEA:15889]
Step 6 of 9: imidazoleglycerol-phosphate dehydratase (EC 4.2.1.19). Genes: hisB (EV700_2362, A0A4Q7YM53)
  D-erythro-1-(imidazol-4-yl)glycerol 3-phosphate = 3-(imidazol-4-yl)-2-oxopropyl phosphate + H2O [RHEA:11040]
Step 7 of 9: histidinol-phosphate transaminase (EC 2.6.1.9). Genes: hisC (EV700_3297, A0A4Q7YG71), hisC (EV700_1748, A0A4Q7Z5L1)
  L-histidinol phosphate + 2-oxoglutarate = 3-(imidazol-4-yl)-2-oxopropyl phosphate + L-glutamate [RHEA:23744]
Step 9 of 9: histidinol dehydrogenase (EC 1.1.1.23). Genes: hisD (EV700_3295, A0A4Q7YFG4)
  L-histidinol + 2 NAD(+) + H2O = L-histidine + 2 NADH + 3 H(+) [RHEA:20641]

Not placed at a step:
Other members. Genes: hisZ (EV700_1421, A0A4Q7Z937)
